MapMan bin: Polyamine metabolism > polyamine degradation > copper-containing amine oxidase (CuAO)
Species: Ceratophyllum demersum
Database: MapMan bin assignment (PLAZA 5.0)
Identifier: 8.5.1
Parent bin: Polyamine metabolism > polyamine degradation

Genes assigned to this bin (2):
- CDE11G0508
- CDE12G0488
